Citrate cycle (TCA cycle) - Helicobacter suis
KEGG pathway hsh00020
Organism: Helicobacter suis (Prokaryotes > Bacteria > Campylobacterota > Helicobacter)
The steps and any description are KEGG's general ones. This genome's genes are matched to them by orthology.
Class: Metabolism > Carbohydrate metabolism

The citrate cycle (TCA cycle, Krebs cycle) is an important aerobic pathway for the final steps of the oxidation of carbohydrates and fatty acids. The cycle starts with acetyl-CoA, the activated form of acetate, derived from glycolysis and pyruvate oxidation for carbohydrates and from beta oxidation of fatty acids. The two-carbon acetyl group in acetyl-CoA is transferred to the four-carbon compound of oxaloacetate to form the six-carbon compound of citrate. In a series of reactions two carbons in citrate are oxidized to CO2 and the reaction pathway supplies NADH for use in the oxidative phosphorylation and other metabolic processes. The pathway also supplies important precursor metabolites including 2-oxoglutarate. At the end of the cycle the remaining four-carbon part is transformed back to oxaloacetate. According to the genome sequence data, many organisms seem to lack genes for the full cycle, but contain genes for specific segments.

Citrate cycle, first carbon oxidation, oxaloacetate => 2-oxoglutarate (module M00010, complete in this genome)
Step 1: Oxaloacetate + Acetyl-CoA <=> Citrate. Citrate + CoA <=> Acetyl-CoA + H2O + Oxaloacetate (R00351, EC 2.3.3.1). Catalysed by citrate synthase: gltA_1 (NHP194022_04000).
Step 2: Citrate <=> Isocitrate. Citrate <=> cis-Aconitate + H2O (R01325, EC 4.2.1.3). Catalysed by aconitate hydratase 2 / 2-methylisocitrate dehydratase: acnB (NHP194022_05530). Then: Isocitrate <=> cis-Aconitate + H2O (R01900, EC 4.2.1.3). Catalysed by aconitate hydratase 2 / 2-methylisocitrate dehydratase: acnB. Alternatively: Citrate <=> Isocitrate (R01324, EC 4.2.1.3). Catalysed by aconitate hydratase 2 / 2-methylisocitrate dehydratase: acnB.
Step 3: Isocitrate => 2-Oxoglutarate. Isocitrate + NADP+ <=> Oxalosuccinate + NADPH + H+ (R01899, EC 1.1.1.42). Catalysed by isocitrate dehydrogenase: icd (NHP194022_04010). Then: Oxalosuccinate <=> 2-Oxoglutarate + CO2 (R00268, EC 1.1.1.42). Catalysed by isocitrate dehydrogenase: icd. Alternatively: Isocitrate + NADP+ <=> 2-Oxoglutarate + CO2 + NADPH + H+ (R00267, EC 1.1.1.42). Catalysed by isocitrate dehydrogenase: icd.

Citrate cycle (TCA cycle, Krebs cycle) (module M00009, partly present)
Step 1: Acetyl-CoA + Oxaloacetate <=> Citrate. Reaction R00351 (gltA_1), as in step 1 of module M00010.
Step 2: Citrate <=> Isocitrate. Reaction R01325 (acnB), as in step 2 of module M00010. Then: Reaction R01900 (acnB), as in step 2 of module M00010. Alternatively: Reaction R01324 (acnB), as in step 2 of module M00010.
Step 3: Isocitrate => 2-Oxoglutarate. Reaction R01899 (icd), as in step 3 of module M00010. Then: Reaction R00268 (icd), as in step 3 of module M00010. Alternatively: Reaction R00267 (icd), as in step 3 of module M00010.
Step 4: 2-Oxoglutarate + Enzyme N6-(lipoyl)lysine => [Dihydrolipoyllysine-residue succinyltransferase] S-succinyldihydrolipoyllysine. Reaction R00621 then R03316 or R01700. No gene is listed for this step.
Step 5: [Dihydrolipoyllysine-residue succinyltransferase] S-succinyldihydrolipoyllysine <=> Succinyl-CoA + Enzyme N6-(dihydrolipoyl)lysine. Reaction R02570. No gene is listed for this step.
Step 6: Enzyme N6-(dihydrolipoyl)lysine <=> Enzyme N6-(lipoyl)lysine. Reaction R07618. No gene is listed for this step.
Alternative to steps 4-5: 2-Oxoglutarate <=> Succinyl-CoA. 2 Reduced ferredoxin + Succinyl-CoA + CO2 + 2 H+ <=> 2 Oxidized ferredoxin + 2-Oxoglutarate + CoA (R01197, EC 1.2.7.11, 1.2.7.3). Catalysed by 2-oxoglutarate/2-oxoacid ferredoxin oxidoreductase subunit alpha: oorA (NHP194022_07160); 2-oxoglutarate/2-oxoacid ferredoxin oxidoreductase subunit beta: oorB (NHP194022_07170); 2-oxoglutarate ferredoxin oxidoreductase subunit delta: oorD (NHP194022_07150); 2-oxoglutarate ferredoxin oxidoreductase subunit gamma: oorC (NHP194022_07180).
Step 7: Succinyl-CoA <=> Succinate. Reaction R00405 or R00432 or R00727 or R10343. No gene is listed for this step.
Step 8: Succinate <=> Fumarate. Quinone + Succinate <=> Hydroquinone + Fumarate (R02164, EC 1.3.5.1). Catalysed by succinate dehydrogenase flavoprotein subunit: frdA (NHP194022_14120); succinate dehydrogenase iron-sulfur subunit: frdB (NHP194022_14110); succinate dehydrogenase subunit C: frdC (NHP194022_14130).
Step 9: Fumarate <=> (S)-Malate. (S)-Malate <=> Fumarate + H2O (R01082, EC 4.2.1.2). Catalysed by fumarate hydratase, class II: fumC (NHP194022_15940).
Step 10: (S)-Malate => Oxaloacetate. (S)-Malate + Quinone <=> Oxaloacetate + Hydroquinone (R00361, EC 1.1.5.4). Catalysed by malate dehydrogenase (quinone): mqo (NHP194022_11640).

Further reactions
Pyruvate <=> Acetyl-CoA. 2 Reduced ferredoxin + Acetyl-CoA + CO2 + 2 H+ <=> 2 Oxidized ferredoxin + Pyruvate + CoA (R01196, EC 1.2.7.1, 1.2.7.11). Catalysed by pyruvate ferredoxin oxidoreductase alpha subunit: porA (NHP194022_07630); pyruvate ferredoxin oxidoreductase beta subunit: porB (NHP194022_07620); pyruvate ferredoxin oxidoreductase delta subunit: porD (NHP194022_07640); pyruvate ferredoxin oxidoreductase gamma subunit: porG (NHP194022_07650); 2-oxoglutarate/2-oxoacid ferredoxin oxidoreductase subunit alpha: oorA; 2-oxoglutarate/2-oxoacid ferredoxin oxidoreductase subunit beta: oorB.

Compounds on the reference map, across all species
Pyruvate; Acetyl-CoA; 2-Oxoglutarate; Oxaloacetate; Succinate; Thiamin diphosphate; Phosphoenolpyruvate; Succinyl-CoA; Fumarate; (S)-Malate; Citrate; Isocitrate; cis-Aconitate; 2-(alpha-Hydroxyethyl)thiamine diphosphate; Oxalosuccinate; 3-Carboxy-1-hydroxypropyl-ThPP; Enzyme N6-(lipoyl)lysine; Enzyme N6-(dihydrolipoyl)lysine; [Dihydrolipoyllysine-residue succinyltransferase] S-succinyldihydrolipoyllysine; [Dihydrolipoyllysine-residue acetyltransferase] S-acetyldihydrolipoyllysine

Modules complete in this genome
Citrate cycle, first carbon oxidation, oxaloacetate => 2-oxoglutarate (M00010)
Pyruvate oxidation, pyruvate => acetyl-CoA (M00307)

Related pathways
Glycolysis / Gluconeogenesis; Fatty acid biosynthesis; Oxidative phosphorylation; Arginine biosynthesis; Alanine, aspartate and glutamate metabolism; Valine, leucine and isoleucine degradation; Tyrosine metabolism; D-Amino acid metabolism; Glyoxylate and dicarboxylate metabolism
